Organism: Streptomyces triticiradicis. Proteins placed by automatic annotation (unreviewed entries).

Sub-pathway: D-glyceraldehyde 3-phosphate and glycerone phosphate from D-glucose
Step 2 of 4: glucose-6-phosphate isomerase (EC 5.3.1.9). Genes: pgi (F8144_44570, A0A7J5D0X0), pgi (F8144_32105, A0A7J5D761), pgi (F8144_17745, A0A7J5DEF2)
  alpha-D-glucose 6-phosphate = beta-D-fructose 6-phosphate [RHEA:11816]
Step 3 of 4: diphosphate--fructose-6-phosphate 1-phosphotransferase (EC 2.7.1.90). Genes: pfp (F8144_14340, A0A7J5DH90)
  beta-D-fructose 6-phosphate + diphosphate = beta-D-fructose 1,6-bisphosphate + phosphate + H(+) [RHEA:13613]
Step 3 of 4: 6-phosphofructokinase (EC 2.7.1.11). Genes: pfkA (F8144_27785, A0A7J5D9C2), pfkA (F8144_18785, A0A7J5DEW7)
  beta-D-fructose 6-phosphate + ATP = beta-D-fructose 1,6-bisphosphate + ADP + H(+) [RHEA:16109]
Step 4 of 4: fructose-bisphosphate aldolase (EC 4.1.2.13). Genes: fbaA (F8144_16640, A0A7J5DG51)
  beta-D-fructose 1,6-bisphosphate = D-glyceraldehyde 3-phosphate + dihydroxyacetone phosphate [RHEA:14729]

Sub-pathway: D-glyceraldehyde 3-phosphate from glycerone phosphate
Step 1 of 1: triose-phosphate isomerase (EC 5.3.1.1). Genes: tpiA (F8144_43510, A0A7J5D420)
  D-glyceraldehyde 3-phosphate = dihydroxyacetone phosphate [RHEA:18585]

Sub-pathway: pyruvate from D-glyceraldehyde 3-phosphate
Step 2 of 5: phosphoglycerate kinase (EC 2.7.2.3). Genes: pgk (F8144_43505, A0A7J5D3H8)
  (2R)-3-phosphoglycerate + ATP = (2R)-3-phospho-glyceroyl phosphate + ADP [RHEA:14801]
Step 3 of 5: phosphoglycerate mutase (2,3-diphosphoglycerate-dependent) (EC 5.4.2.11); phosphoglycerate mutase (2,3-diphosphoglycerate-independent) (EC 5.4.2.12). Genes: gpmA (F8144_30565, A0A7J5D8P1)
  (2R)-2-phosphoglycerate = (2R)-3-phosphoglycerate [RHEA:15901]
Step 4 of 5: phosphopyruvate hydratase (EC 4.2.1.11). Genes: eno (F8144_23295, A0A7J5DBW7)
  (2R)-2-phosphoglycerate = phosphoenolpyruvate + H2O [RHEA:10164]
Step 5 of 5: pyruvate kinase (EC 2.7.1.40). Genes: pyk (F8144_27800, A0A7J5D9I7), pyk (F8144_14990, A0A7J5DHK0)
  pyruvate + ATP = phosphoenolpyruvate + ADP + H(+) [RHEA:18157]

Pathway: glycolysis (carbohydrate degradation) in Streptomyces triticiradicis.
